UDP-D-xylose biosynthesis

Organism: Cannabis sativa subsp. indica
Source: Plant Reactome R-CSK-1119563

Inferred computationally, by protein orthology, from the curated rice pathway; names of forms and residue numbers follow that pathway's proteins.

Part of: Carbohydrate metabolism

Steps in order:

(1) UDP-glucose 6-dehydrogenase
Equation: UDP-Glc + H2O + 2 NAD+ => UDP-GlcA + 2 NADH
Location: cytosol
Enzyme or catalyst: PK11520.1, UDP-glucose 6-dehydrogenase activity (EC 1.1.1.22)
Where:
  UDP-Glc = UDP-alpha-D-glucose(2-)
  UDP-GlcA = UDP-alpha-D-glucuronate(3-)
Follows, from another pathway: UDP-glucose 4-epimerase (in Galactose degradation II)
Next: step 2

(2) UDP-glucuronate decarboxylase
Equation: UDP-GlcA => UDP-Xyl + CO2
Location: cytosol
Enzyme or catalyst: UDP-glucuronate decarboxylase., UDP-glucuronate decarboxylase activity (EC 4.1.1.35)
Where:
  UDP-Xyl = UDP-alpha-D-xylose(2-)
  UDP-glucuronate decarboxylase. = any of Homologues of NAD dependent epimerase/dehydratase family domain containing protein (LOC_OS03G16980.1), PK05466.1
  Homologues of NAD dependent epimerase/dehydratase family domain containing protein (LOC_OS03G16980.1) = any of PK18705.1, PK22179.1, PK24521.1, PK19073.1

Participating genes (6): PK05466.1, PK11520.1, PK18705.1, PK19073.1, PK22179.1, PK24521.1